One subsystem of Lelliottia_amnigena_S30_bc30_testmultiplegenomes (TheMEMOLab/SalmonMicrobialGenomeAtlas_SMGA), a genome-scale metabolic model of Lelliottia amnigena: 5 reactions and 4 genes.

reaction | equation | compartment | EC | gene rule | PMID
a-galactosidase (stachyose) | H2O + Stachyose <=> D-Galactose + Raffinose | cytosol | - | Lelliottia_amnigena_S30_bc30__testmultiplegenomes.RAST.CDS.2221 | -
Raffinose galactohydrolase | H2O + Raffinose => D-Galactose + Sucrose | cytosol | 3.2.1, 3.2.1.22 | Lelliottia_amnigena_S30_bc30__testmultiplegenomes.RAST.CDS.2221 | -
sucrose hydrolyzing enzyme | H2O + Sucrose => D-Fructose + D-glucose | cytosol | 2.4.1.10, 2.4.1.4, 2.4.1.9 | Lelliottia_amnigena_S30_bc30__testmultiplegenomes.RAST.CDS.4634 | -
raffinose hydrolyzing enzyme | H2O + Raffinose => D-Fructose + Melibiose | cytosol | 3.2.1.26 | Lelliottia_amnigena_S30_bc30__testmultiplegenomes.RAST.CDS.4553 or Lelliottia_amnigena_S30_bc30__testmultiplegenomes.RAST.CDS.4554 | -
a-galactosidase (melibiose) | H2O + Melibiose => D-Galactose + D-glucose | cytosol | 3.2.1.22 | Lelliottia_amnigena_S30_bc30__testmultiplegenomes.RAST.CDS.2221 | -

Genes: Lelliottia_amnigena_S30_bc30__testmultiplegenomes.RAST.CDS.2221, Lelliottia_amnigena_S30_bc30__testmultiplegenomes.RAST.CDS.4553, Lelliottia_amnigena_S30_bc30__testmultiplegenomes.RAST.CDS.4554, Lelliottia_amnigena_S30_bc30__testmultiplegenomes.RAST.CDS.4634

Subsystem: Plant polysaccharide degradation